One subsystem of EMBL GEMs Zymomonas mobilis subsp mobilis ATCC 10988, a genome-scale metabolic model of Zymomonas mobilis subsp mobilis ATCC 10988: 114 reactions and 36 genes.
The model file names no subsystems; reactions are grouped by the subsystem or pathway that their identifiers have in BiGG, VMH, KEGG or MetaCyc, so a group may be only a fragment of its pathway.

reaction | equation | compartment | EC | gene rule | PMID
3-oxoacyl-[acyl-carrier-protein] reductase (n-C4:0) | Acetoacetyl-ACP + H+ + NADPH <-> (3R)-3-Hydroxyacyl-[acyl-carrier protein] + NADP+ | cytosol | 1.1.1.100 | WP_014466418.1 or WP_014500333.1 or WP_014500752.1 or WP_041573369.1 | -
3-hydroxyacyl-[acyl-carrier-protein] dehydratase (n-C4:0) | (3R)-3-Hydroxyacyl-[acyl-carrier protein] -> But-2-enoyl-[acyl-carrier protein] + H2O | cytosol | 4.2.1.58 | WP_011240973.1 | -
Enoyl-[acyl-carrier-protein] reductase (NADH) (n-C4:0) | But-2-enoyl-[acyl-carrier protein] + H+ + NADH -> Butyryl-ACP (n-C4:0ACP) + NAD+ | cytosol | 2.3.1.- | WP_011241440.1 | -
3-oxoacyl-[acyl-carrier-protein] synthase (n-C6:0) | Butyryl-ACP (n-C4:0ACP) + H+ + Malonyl-[acyl-carrier protein] -> 3-Oxohexanoyl-[acyl-carrier protein] + Acyl carrier protein + CO2 | cytosol | 2.3.1.86 | WP_011241083.1 or WP_014500967.1 | -
3-oxoacyl-[acyl-carrier-protein] reductase (n-C6:0) | 3-Oxohexanoyl-[acyl-carrier protein] + H+ + NADPH <-> (R)-3-Hydroxyhexanoyl-[acyl-carrier protein] + NADP+ | cytosol | 2.3.1.86 | WP_014466418.1 or WP_014500333.1 or WP_014500752.1 or WP_041573369.1 | -
3-hydroxyacyl-[acyl-carrier-protein] dehydratase (n-C6:0) | (R)-3-Hydroxyhexanoyl-[acyl-carrier protein] -> H2O + Trans-Hex-2-enoyl-[acyl-carrier protein] | cytosol | 4.2.1.59 | WP_011240973.1 | -
Enoyl-[acyl-carrier-protein] reductase (NADH) (n-C6:0) | H+ + NADH + Trans-Hex-2-enoyl-[acyl-carrier protein] -> Hexanoyl-ACP (n-C6:0ACP) + NAD+ | cytosol | 2.3.1.- | WP_011241440.1 | -
3-oxoacyl-[acyl-carrier-protein] synthase (n-C8:0) | H+ + Hexanoyl-ACP (n-C6:0ACP) + Malonyl-[acyl-carrier protein] -> 3-Oxooctanoyl-[acyl-carrier protein] + Acyl carrier protein + CO2 | cytosol | 2.3.1.86 | WP_011241083.1 or WP_014500967.1 | -
3-oxoacyl-[acyl-carrier-protein] reductase (n-C8:0) | 3-Oxooctanoyl-[acyl-carrier protein] + H+ + NADPH <-> (R)-3-Hydroxyoctanoyl-[acyl-carrier protein] + NADP+ | cytosol | 2.3.1.86 | WP_014466418.1 or WP_014500333.1 or WP_014500752.1 or WP_041573369.1 | -
3-hydroxyacyl-[acyl-carrier-protein] dehydratase (n-C8:0) | (R)-3-Hydroxyoctanoyl-[acyl-carrier protein] -> H2O + Trans-Oct-2-enoyl-[acyl-carrier protein] | cytosol | 4.2.1.59 | WP_011240973.1 | -
Enoyl-[acyl-carrier-protein] reductase (NADH) (n-C8:0) | H+ + NADH + Trans-Oct-2-enoyl-[acyl-carrier protein] -> NAD+ + Octanoyl-ACP (n-C8:0ACP) | cytosol | 2.3.1.- | WP_011241440.1 | -
3-oxoacyl-[acyl-carrier-protein] synthase (n-C10:0) | H+ + Malonyl-[acyl-carrier protein] + Octanoyl-ACP (n-C8:0ACP) -> 3-Oxodecanoyl-[acyl-carrier protein] + Acyl carrier protein + CO2 | cytosol | 2.3.1.86 | WP_011241083.1 or WP_014500967.1 | -
3-oxoacyl-[acyl-carrier-protein] reductase (n-C10:0) | 3-Oxodecanoyl-[acyl-carrier protein] + H+ + NADPH <-> (R)-3-Hydroxydecanoyl-[acyl-carrier protein] + NADP+ | cytosol | 2.3.1.86 | WP_014466418.1 or WP_014500333.1 or WP_014500752.1 or WP_041573369.1 | -
3-hydroxyacyl-[acyl-carrier-protein] dehydratase (n-C10:0) | (R)-3-Hydroxydecanoyl-[acyl-carrier protein] -> H2O + Trans-Dec-2-enoyl-[acyl-carrier protein] | cytosol | 4.2.1.59 | WP_011240973.1 | -
Enoyl-[acyl-carrier-protein] reductase (NADH) (n-C10:0) | H+ + NADH + Trans-Dec-2-enoyl-[acyl-carrier protein] -> Decanoyl-ACP (n-C10:0ACP) + NAD+ | cytosol | 2.3.1.- | WP_011241440.1 | -
3-oxoacyl-[acyl-carrier-protein] synthase (n-C12:0) | Decanoyl-ACP (n-C10:0ACP) + H+ + Malonyl-[acyl-carrier protein] -> 3-Oxododecanoyl-[acyl-carrier protein] + Acyl carrier protein + CO2 | cytosol | 2.3.1.86 | WP_011241083.1 or WP_014500967.1 | -
3-oxoacyl-[acyl-carrier-protein] reductase (n-C12:0) | 3-Oxododecanoyl-[acyl-carrier protein] + H+ + NADPH <-> (R)-3-Hydroxydodecanoyl-[acyl-carrier protein] + NADP+ | cytosol | 2.3.1.86 | WP_014466418.1 or WP_014500333.1 or WP_014500752.1 or WP_041573369.1 | -
3-hydroxyacyl-[acyl-carrier-protein] dehydratase (n-C12:0) | (R)-3-Hydroxydodecanoyl-[acyl-carrier protein] -> H2O + Trans-Dodec-2-enoyl-[acyl-carrier protein] | cytosol | 4.2.1.59 | WP_011240973.1 | -
Enoyl-[acyl-carrier-protein] reductase (NADH) (n-C12:0) | H+ + NADH + Trans-Dodec-2-enoyl-[acyl-carrier protein] -> Dodecanoyl-ACP (n-C12:0ACP) + NAD+ | cytosol | 2.3.1.- | WP_011241440.1 | -
3-oxoacyl-[acyl-carrier-protein] synthase (n-C14:0) | Dodecanoyl-ACP (n-C12:0ACP) + H+ + Malonyl-[acyl-carrier protein] -> 3-Oxotetradecanoyl-[acyl-carrier protein] + Acyl carrier protein + CO2 | cytosol | 2.3.1.86 | WP_011241083.1 or WP_014500967.1 | -
3-oxoacyl-[acyl-carrier-protein] reductase (n-C14:0) | 3-Oxotetradecanoyl-[acyl-carrier protein] + H+ + NADPH <-> (R)-3-Hydroxytetradecanoyl-[acyl-carrier protein] + NADP+ | cytosol | 2.3.1.86 | WP_014466418.1 or WP_014500333.1 or WP_014500752.1 or WP_041573369.1 | -
3-hydroxyacyl-[acyl-carrier-protein] dehydratase (n-C14:0) | (R)-3-Hydroxytetradecanoyl-[acyl-carrier protein] -> H2O + Trans-Tetradec-2-enoyl-[acyl-carrier protein] | cytosol | 4.2.1.59 | WP_011240973.1 | -
Enoyl-[acyl-carrier-protein] reductase (NADH) (n-C14:0) | H+ + NADH + Trans-Tetradec-2-enoyl-[acyl-carrier protein] -> Myristoyl-ACP (n-C14:0ACP) + NAD+ | cytosol | 2.3.1.- | WP_011241440.1 | -
3-oxoacyl-[acyl-carrier-protein] synthase (n-C16:0) | H+ + Malonyl-[acyl-carrier protein] + Myristoyl-ACP (n-C14:0ACP) -> 3-Oxohexadecanoyl-[acyl-carrier protein] + Acyl carrier protein + CO2 | cytosol | 2.3.1.86 | WP_011241083.1 or WP_014500967.1 | -
3-oxoacyl-[acyl-carrier-protein] reductase (n-C16:0) | 3-Oxohexadecanoyl-[acyl-carrier protein] + H+ + NADPH <-> R-3-hydroxypalmitoyl-[acyl-carrier protein] + NADP+ | cytosol | 2.3.1.86 | WP_014466418.1 or WP_014500333.1 or WP_014500752.1 or WP_041573369.1 | -
3-hydroxyacyl-[acyl-carrier-protein] dehydratase (n-C16:0) | R-3-hydroxypalmitoyl-[acyl-carrier protein] -> H2O + Trans-Hexadec-2-enoyl-[acyl-carrier protein] | cytosol | 4.2.1.59 | WP_011240973.1 | -
Enoyl-[acyl-carrier-protein] reductase (NADH) (n-C16:0) | H+ + NADH + Trans-Hexadec-2-enoyl-[acyl-carrier protein] -> NAD+ + Palmitoyl-ACP (n-C16:0ACP) | cytosol | 1.3.1.9 | WP_011241440.1 | -
3-oxoacyl-[acyl-carrier-protein] synthase (n-C18:0) | H+ + Malonyl-[acyl-carrier protein] + Palmitoyl-ACP (n-C16:0ACP) -> 3-Oxooctadecanoyl-[acyl-carrier protein] + Acyl carrier protein + CO2 | cytosol | 2.3.1.41 | WP_011241083.1 or WP_014500967.1 | -
3-oxoacyl-[acyl-carrier-protein] reductase (n-C18:0) | 3-Oxooctadecanoyl-[acyl-carrier protein] + H+ + NADPH <-> (R)-3-Hydroxyoctadecanoyl-[acyl-carrier protein] + NADP+ | cytosol | 1.1.1.100 | WP_014466418.1 or WP_014500333.1 or WP_014500752.1 or WP_041573369.1 | -
3-hydroxyacyl-[acyl-carrier-protein] dehydratase (n-C18:0) | (R)-3-Hydroxyoctadecanoyl-[acyl-carrier protein] -> H2O + Trans-octadec-2-enoyl-[acyl-carrier protein] | cytosol | 4.2.1.61 | WP_011240973.1 | -
Enoyl-[acyl-carrier-protein] reductase (NADH) (n-C18:0) | H+ + NADH + Trans-octadec-2-enoyl-[acyl-carrier protein] -> NAD+ + Octadecanoyl-ACP (n-C18:0ACP) | cytosol | 1.3.1.9 | WP_011241440.1 | -
Enoyl-[acyl-carrier-protein] reductase (NADPH) (n-C18:0) | H+ + NADPH + Trans-octadec-2-enoyl-[acyl-carrier protein] -> NADP+ + Octadecanoyl-ACP (n-C18:0ACP) | cytosol | 1.3.1.10 | WP_011241440.1 | -
Acyl-[acyl-carrier-protein] synthetase (n-C14:0) | Acyl carrier protein + ATP + Tetradecanoate (n-C14:0) -> AMP + Myristoyl-ACP (n-C14:0ACP) + Diphosphate | cytosol | 6.2.1.20 | WP_012817501.1 | -
Acyl-[acyl-carrier-protein] synthetase  (n-C14:1) | Acyl carrier protein + ATP + Tetradecenoate (n-C14:1) -> AMP + Diphosphate + Cis-tetradec-7-enoyl-[acyl-carrier protein] (n-C14:1) | cytosol | 6.2.1.20 | WP_012817501.1 | -
3-oxoacyl-[acyl-carrier-protein] synthase (n-C16:1) | H+ + Malonyl-[acyl-carrier protein] + Cis-tetradec-7-enoyl-[acyl-carrier protein] (n-C14:1) -> 3-oxo-cis-palm-9-eoyl-[acyl-carrier protein] + Acyl carrier protein + CO2 | cytosol | 2.3.1.41 | WP_011241083.1 or WP_014500967.1 | -
3-oxoacyl-[acyl-carrier-protein] reductase (n-C16:1) | 3-oxo-cis-palm-9-eoyl-[acyl-carrier protein] + H+ + NADPH -> (R)-3-hydroxy-cis-palm-9-eoyl-[acyl-carrier protein] + NADP+ | cytosol | 1.1.1.100 | WP_014466418.1 or WP_014500333.1 or WP_014500752.1 or WP_041573369.1 | -
3-hydroxyacyl-[acyl-carrier-protein] dehydratase (n-C16:1) | (R)-3-hydroxy-cis-palm-9-eoyl-[acyl-carrier protein] -> H2O + Trans-3-cis-9-palmitoleoyl-[acyl-carrier protein] | cytosol | 4.2.1.61 | WP_011240973.1 | -
Enoyl-[acyl-carrier-protein] reductase (NADH) (n-C16:1) | H+ + NADH + Trans-3-cis-9-palmitoleoyl-[acyl-carrier protein] -> Cis-hexadec-9-enoyl-[acyl-carrier protein] (n-C16:1) + NAD+ | cytosol | 1.3.1.9 | WP_011241440.1 | -
3-oxoacyl-[acyl-carrier-protein] synthase (n-C18:1) | H+ + Cis-hexadec-9-enoyl-[acyl-carrier protein] (n-C16:1) + Malonyl-[acyl-carrier protein] -> 3-oxo-cis-vacc-11-enoyl-[acyl-carrier protein] + Acyl carrier protein + CO2 | cytosol | 2.3.1.179 | WP_011241083.1 or WP_014500967.1 | -
3-oxoacyl-[acyl-carrier-protein] reductase (n-C18:1) | 3-oxo-cis-vacc-11-enoyl-[acyl-carrier protein] + H+ + NADPH -> (R)-3-hydroxy-cis-vacc-11-enoyl-[acyl-carrier protein] + NADP+ | cytosol | 1.1.1.100 | WP_014466418.1 or WP_014500333.1 or WP_014500752.1 or WP_041573369.1 | -
3-hydroxyacyl-[acyl-carrier-protein] dehydratase (n-C18:1) | (R)-3-hydroxy-cis-vacc-11-enoyl-[acyl-carrier protein] -> H2O + Trans-3-cis-11-vacceoyl-[acyl-carrier protein] | cytosol | 4.2.1.61 | WP_011240973.1 | -
Enoyl-[acyl-carrier-protein] reductase (NADH) (n-C18:1) | H+ + NADH + Trans-3-cis-11-vacceoyl-[acyl-carrier protein] -> NAD+ + Cis-octadec-11-enoyl-[acyl-carrier protein] (n-C18:1) | cytosol | 1.3.1.9 | WP_011241440.1 | -
Enoyl-[acyl-carrier-protein] reductase (NADPH) (n-C18:1) | H+ + NADPH + Trans-3-cis-11-vacceoyl-[acyl-carrier protein] -> NADP+ + Cis-octadec-11-enoyl-[acyl-carrier protein] (n-C18:1) | cytosol | 1.3.1.10 | WP_011241440.1 | -
Acyl-[acyl-carrier-protein] synthetase  (n-C16:0) | Acyl carrier protein + ATP + Hexadecanoate (n-C16:0) -> AMP + Palmitoyl-ACP (n-C16:0ACP) + Diphosphate | cytosol | 6.2.1.20 | WP_012817501.1 | -
Acyl-[acyl-carrier-protein] synthetase  (n-C16:1) | Acyl carrier protein + ATP + Hexadecenoate (n-C16:1) -> AMP + Cis-hexadec-9-enoyl-[acyl-carrier protein] (n-C16:1) + Diphosphate | cytosol | - | WP_012817501.1 | -
Acyl-[acyl-carrier-protein] synthetase  (n-C18:1) | Acyl carrier protein + ATP + Octadecenoate (n-C18:1) -> AMP + Cis-octadec-11-enoyl-[acyl-carrier protein] (n-C18:1) + Diphosphate | cytosol | - | WP_012817501.1 | -
Acyl-[acyl-carrier-protein] synthetase  (n-C18:0) | Acyl carrier protein + ATP + Octadecanoate (n-C18:0) -> AMP + Octadecanoyl-ACP (n-C18:0ACP) + Diphosphate | cytosol | 6.2.1.20 | WP_012817501.1 | -
Acyl-[acyl-carrier-protein] synthetase  (n-C12:0) | Acyl carrier protein + ATP + Dodecanoate (n-C12:0) -> AMP + Dodecanoyl-ACP (n-C12:0ACP) + Diphosphate | cytosol | 6.2.1. | WP_012817501.1 | -
Acyl-[acyl-carrier-protein] synthetase  (n-C10:0) | Acyl carrier protein + ATP + Decanoate (n-C10:0) -> AMP + Decanoyl-ACP (n-C10:0ACP) + Diphosphate | cytosol | 6.2.1.20 | WP_012817501.1 | -
Fatty-acyl-ACP hydrolase | Decanoyl-ACP (n-C10:0ACP) + H2O -> Acyl carrier protein + Decanoate (n-C10:0) + H+ | cytosol | 3.1.2.21 | - | -
Acyl-[acyl-carrier-protein] synthetase  (n-C8:0) | Acyl carrier protein + ATP + Octanoate (n-C8:0) -> AMP + Octanoyl-ACP (n-C8:0ACP) + Diphosphate | cytosol | 6.2.1. | WP_012817501.1 | -
Fatty-acyl-ACP hydrolase | H2O + Octanoyl-ACP (n-C8:0ACP) -> Acyl carrier protein + H+ + Octanoate (n-C8:0) | cytosol | 3.1.2.21 | - | -
Enoyl-[acyl-carrier-protein] reductase (NADPH) (n-C16:1) | H+ + NADPH + Trans-3-cis-9-palmitoleoyl-[acyl-carrier protein] -> Cis-hexadec-9-enoyl-[acyl-carrier protein] (n-C16:1) + NADP+ | cytosol | 1.3.1.10 | WP_011241440.1 | -
Enoyl-[acyl-carrier-protein] reductase (NADPH) (n-C16:0) | H+ + NADPH + Trans-Hexadec-2-enoyl-[acyl-carrier protein] -> NADP+ + Palmitoyl-ACP (n-C16:0ACP) | cytosol | 1.3.1.10 | WP_011241440.1 | -
Enoyl-[acyl-carrier-protein] reductase (NADPH) (n-C14:0) | H+ + NADPH + Trans-Tetradec-2-enoyl-[acyl-carrier protein] -> Myristoyl-ACP (n-C14:0ACP) + NADP+ | cytosol | 2.3.1.86 | WP_011241440.1 | -
Enoyl-[acyl-carrier-protein] reductase (NADPH) (n-C12:0) | H+ + NADPH + Trans-Dodec-2-enoyl-[acyl-carrier protein] -> Dodecanoyl-ACP (n-C12:0ACP) + NADP+ | cytosol | 2.3.1.86 | WP_011241440.1 | -
Enoyl-[acyl-carrier-protein] reductase (NADPH) (n-C10:0) | H+ + NADPH + Trans-Dec-2-enoyl-[acyl-carrier protein] -> Decanoyl-ACP (n-C10:0ACP) + NADP+ | cytosol | 2.3.1.86 | WP_011241440.1 | -
Trans-2-decenoyl-ACP isomerase | Trans-Dec-2-enoyl-[acyl-carrier protein] <-> Cis-dec-3-enoyl-[acyl-carrier protein] (n-C10:1) | cytosol | - | WP_011240973.1 | -
3-oxoacyl-[acyl-carrier-protein] synthase (n-C12:1) | Cis-dec-3-enoyl-[acyl-carrier protein] (n-C10:1) + H+ + Malonyl-[acyl-carrier protein] -> 3-oxo-cis-dodec-5-enoyl-[acyl-carrier protein] + Acyl carrier protein + CO2 | cytosol | 2.3.1.41 | WP_011241083.1 or WP_014500967.1 | -
3-oxoacyl-[acyl-carrier-protein] reductase (n-C12:1) | 3-oxo-cis-dodec-5-enoyl-[acyl-carrier protein] + H+ + NADPH -> (R)-3-hydroxy-cis-dodec-5-enoyl-[acyl-carrier protein] + NADP+ | cytosol | 1.1.1.100 | WP_014466418.1 or WP_014500333.1 or WP_014500752.1 or WP_041573369.1 | -
3-hydroxyacyl-[acyl-carrier-protein] dehydratase (n-C12:1) | (R)-3-hydroxy-cis-dodec-5-enoyl-[acyl-carrier protein] -> H2O + Trans-3-cis-5-dodecenoyl-[acyl-carrier protein] | cytosol | 4.2.1.61 | WP_011240973.1 | -
Enoyl-[acyl-carrier-protein] reductase (NADH) (n-C12:1) | H+ + NADH + Trans-3-cis-5-dodecenoyl-[acyl-carrier protein] -> Cis-dodec-5-enoyl-[acyl-carrier protein] (n-C12:1) + NAD+ | cytosol | 1.3.1.9 | WP_011241440.1 | -
3-oxoacyl-[acyl-carrier-protein] synthase (n-C14:1) | Cis-dodec-5-enoyl-[acyl-carrier protein] (n-C12:1) + H+ + Malonyl-[acyl-carrier protein] -> 3-oxo-cis-myristol-7-eoyl-[acyl-carrier protein] + Acyl carrier protein + CO2 | cytosol | 2.3.1.41 | WP_011241083.1 or WP_014500967.1 | -
3-oxoacyl-[acyl-carrier-protein] reductase (n-C14:1) | 3-oxo-cis-myristol-7-eoyl-[acyl-carrier protein] + H+ + NADPH -> (R)-3-hydroxy-cis-myristol-7-eoyl-[acyl-carrier protein] + NADP+ | cytosol | 1.1.1.100 | WP_014466418.1 or WP_014500333.1 or WP_014500752.1 or WP_041573369.1 | -
3-hydroxyacyl-[acyl-carrier-protein] dehydratase (n-C14:1) | (R)-3-hydroxy-cis-myristol-7-eoyl-[acyl-carrier protein] -> H2O + Trans-3-cis-7-myristoleoyl-[acyl-carrier protein] | cytosol | 4.2.1.61 | WP_011240973.1 | -
Enoyl-[acyl-carrier-protein] reductase (NADH) (n-C14:1) | H+ + NADH + Trans-3-cis-7-myristoleoyl-[acyl-carrier protein] -> NAD+ + Cis-tetradec-7-enoyl-[acyl-carrier protein] (n-C14:1) | cytosol | 1.3.1.9 | WP_011241440.1 | -
Enoyl-[acyl-carrier-protein] reductase (NADPH) (n-C14:1) | H+ + NADPH + Trans-3-cis-7-myristoleoyl-[acyl-carrier protein] -> NADP+ + Cis-tetradec-7-enoyl-[acyl-carrier protein] (n-C14:1) | cytosol | 1.3.1.10 | WP_011241440.1 | -
Enoyl-[acyl-carrier-protein] reductase (NADPH) (n-C12:1) | H+ + NADPH + Trans-3-cis-5-dodecenoyl-[acyl-carrier protein] -> Cis-dodec-5-enoyl-[acyl-carrier protein] (n-C12:1) + NADP+ | cytosol | 1.3.1.10 | WP_011241440.1 | -
Enoyl-[acyl-carrier-protein] reductase (NADPH) (n-C8:0) | H+ + NADPH + Trans-Oct-2-enoyl-[acyl-carrier protein] -> NADP+ + Octanoyl-ACP (n-C8:0ACP) | cytosol | 2.3.1.86 | WP_011241440.1 | -
Enoyl-[acyl-carrier-protein] reductase (NADPH) (n-C6:0) | H+ + NADPH + Trans-Hex-2-enoyl-[acyl-carrier protein] -> Hexanoyl-ACP (n-C6:0ACP) + NADP+ | cytosol | 2.3.1.86 | WP_011241440.1 | -
Enoyl-[acyl-carrier-protein] reductase (NADPH) (n-C4:0) | But-2-enoyl-[acyl-carrier protein] + H+ + NADPH -> Butyryl-ACP (n-C4:0ACP) + NADP+ | cytosol | 2.3.1.86 | WP_011241440.1 | -
D-alanine-D-alanine ligase (reversible) | 2 D-Alanine + ATP <-> ADP + D-Alanyl-D-alanine + H+ + Phosphate | cytosol | 6.3.2.4 | WP_011240704.1 | -
UDP-N-acetylmuramoyl-L-alanyl-D-glutamyl-meso-2,6-diaminopimeloyl-D-alanyl-D-alanine synthetase | D-Alanyl-D-alanine + ATP + UDP-N-acetylmuramoyl-L-alanyl-D-gamma-glutamyl-meso-2,6-diaminopimelate -> ADP + H+ + Phosphate + UDP-N-acetylmuramoyl-L-alanyl-D-glutamyl-meso-2,6-diaminopimeloyl-D-alanyl-D-alanine | cytosol | 6.3.2.10 | WP_014500533.1 | -
Phospho-N-acetylmuramoyl-pentapeptide-transferase (meso-2,6-diaminopimelate) | Undecaprenyl phosphate + UDP-N-acetylmuramoyl-L-alanyl-D-glutamyl-meso-2,6-diaminopimeloyl-D-alanyl-D-alanine -> Undecaprenyl-diphospho-N-acetylmuramoyl-L-alanyl-D-glutamyl-meso-2,6-diaminopimeloyl-D-alanyl-D-alanine + UMP | cytosol | 2.7.8.13 | WP_014500532.1 | -
UDP-N-acetylglucosamine-N-acetylmuramyl-(pentapeptide)pyrophosphoryl-undecaprenol N-acetylglucosamine transferase | UDP-N-acetyl-D-glucosamine + Undecaprenyl-diphospho-N-acetylmuramoyl-L-alanyl-D-glutamyl-meso-2,6-diaminopimeloyl-D-alanyl-D-alanine -> H+ + Undecaprenyl-diphospho-N-acetylmuramoyl-(N-acetylglucosamine)-L-ala-D-glu-meso-2,6-diaminopimeloyl-D-ala-D-ala + UDP | cytosol | 2.4.1.227 | WP_014500529.1 | -
Fatty-acid-CoA thioesterase (tetradecanoate) | H2O + Tetradecanoyl-CoA (n-C14:0CoA) -> CoA + H+ + Tetradecanoate (n-C14:0) | cytosol | 3.1.2.2 | WP_014500846.1 | -
Fatty-acid-CoA thioesterase (hexadecanoate) | H2O + Palmitoyl-CoA (n-C16:0CoA) -> CoA + H+ + Hexadecanoate (n-C16:0) | cytosol | 3.1.2.22 | WP_014500846.1 | -
Fatty-acid-CoA thioesterase (octadecenoate) | H2O + Octadecenoyl-CoA (n-C18:1CoA) -> CoA + H+ + Octadecenoate (n-C18:1) | cytosol | - | - | -
Fatty-acid-CoA ligase (tetradecenoate transport via vectoral Co-A coupling) | ATP [cytosol] + CoA [cytosol] + H+ [periplasm] + Tetradecenoate (n-C14:1) [periplasm] -> AMP [cytosol] + H+ [cytosol] + Diphosphate [cytosol] + Tetradecenoyl-CoA (n-C14:1CoA) [cytosol] | several | - | - | -
Fatty-acid-CoA thioesterase (tetradecenoate) | H2O + Tetradecenoyl-CoA (n-C14:1CoA) -> CoA + H+ + Tetradecenoate (n-C14:1) | cytosol | - | - | -
Fatty-acid-CoA ligase (hexadecenoate transport via vectoral Co-A coupling) | ATP [cytosol] + CoA [cytosol] + H+ [periplasm] + Hexadecenoate (n-C16:1) [periplasm] -> AMP [cytosol] + H+ [cytosol] + Hexadecenoyl-CoA (n-C16:1CoA) [cytosol] + Diphosphate [cytosol] | several | - | - | -
Fatty-acid-CoA thioesterase (hexadecenoate) | H2O + Hexadecenoyl-CoA (n-C16:1CoA) -> CoA + H+ + Hexadecenoate (n-C16:1) | cytosol | - | WP_014500846.1 | -
Glucosamine-1-phosphate N-acetyltransferase | Acetyl-CoA + D-Glucosamine 1-phosphate -> N-Acetyl-D-glucosamine 1-phosphate + CoA + H+ | cytosol | 2.3.1.157 | WP_014500391.1 or WP_014500838.1 | -
UDP-N-acetylglucosamine diphosphorylase | N-Acetyl-D-glucosamine 1-phosphate + H+ + UTP -> Diphosphate + UDP-N-acetyl-D-glucosamine | cytosol | 2.7.7.23 | WP_014500391.1 or WP_014500838.1 | -
UDP-N-acetylglucosamine:undecaprenylphosphate N-acetylglucosamine -1-phosphate transferase | UDP-N-acetyl-D-glucosamine + Undecaprenyl phosphate -> UMP + Undecaprenyl diphospho N-acetyl-glucosamine | cytosol | - | - | -
UDP-N-acetylglucosamine 1-carboxyvinyltransferase | Phosphoenolpyruvate + UDP-N-acetyl-D-glucosamine -> Phosphate + UDP-N-acetyl-3-O-(1-carboxyvinyl)-D-glucosamine | cytosol | 2.5.1.7 | WP_011241471.1 | -
UDP-N-acetylenolpyruvoylglucosamine reductase | H+ + NADPH + UDP-N-acetyl-3-O-(1-carboxyvinyl)-D-glucosamine -> NADP+ + UDP-N-acetylmuramate | cytosol | 1.3.1.98 | WP_014500528.1 | -
UDP-N-acetylmuramoyl-L-alanine synthetase | L-Alanine + ATP + UDP-N-acetylmuramate -> ADP + H+ + Phosphate + UDP-N-acetylmuramoyl-L-alanine | cytosol | 6.3.2.8 | WP_012817126.1 | -
UDP-N-acetylmuramoyl-L-alanyl-D-glutamate synthetase | ATP + D-Glutamate + UDP-N-acetylmuramoyl-L-alanine -> ADP + H+ + Phosphate + UDP-N-acetylmuramoyl-L-alanyl-D-glutamate | cytosol | 6.3.2.9 | WP_014500531.1 | -
UDP-N-acetylmuramoyl-L-alanyl-D-glutamyl-meso-2,6-diaminopimelate synthetase | Meso-2,6-Diaminoheptanedioate + ATP + UDP-N-acetylmuramoyl-L-alanyl-D-glutamate -> ADP + H+ + Phosphate + UDP-N-acetylmuramoyl-L-alanyl-D-gamma-glutamyl-meso-2,6-diaminopimelate | cytosol | 6.3.2.13 | WP_014500534.1 | -
Alpha-D-glucose cytidylyltransferase | CTP + D-Glucose 1-phosphate + H+ <-> Diphosphate + CDP-glucose | cytosol | 2.7.7.33 | - | -
CDP glucose 4 6 dehydratase | CDP-glucose -> H2O + CDP-4-dehydro-6-deoxy-D-glucose | cytosol | 4.2.1.45 | - | -
CDP 4 dehydro 6 deoxyglucose reductase | H+ + NADH + CDP-4-dehydro-6-deoxy-D-glucose -> H2O + NAD+ + CDP-4-dehydro-3-6-dideoxy-D-glucose | cytosol | - | - | -
CDP abequose synthase | H+ + NADH + CDP-4-dehydro-3-6-dideoxy-D-glucose -> NAD+ + CDP-abequose | cytosol | - | - | -
Abequosyl transferase | CDP-abequose + Undecaprenyl diphosphate galactose-rhamnose-mannose -> CDP + H+ + Undecaprenyl diphosphate galactose-rhamnose-mannose-abequose | cytosol | - | - | -
O-antigen Acetyl-Transferase | Acetyl-CoA + Undecaprenyl diphosphate galactose-rhamnose-mannose-abequose -> CoA + Undecaprenyl diphosphate galactose-rhamnose-mannose-abequose-acetyl | cytosol | - | - | -
Glucose-1-phosphate thymidylyltransferase | DTTP + D-Glucose 1-phosphate + H+ -> DTDPglucose + Diphosphate | cytosol | 2.7.7.24 | WP_014501195.1 | -
DTDPglucose 4,6-dehydratase | DTDPglucose -> DTDP-4-dehydro-6-deoxy-D-glucose + H2O | cytosol | 4.2.1.46 | WP_014501196.1 | -
DTDP-4-dehydrorhamnose 3,5-epimerase | DTDP-4-dehydro-6-deoxy-D-glucose -> DTDP-4-dehydro-6-deoxy-L-mannose | cytosol | 5.1.3.13 | WP_014501194.1 | -
DTDP-4-dehydrorhamnose reductase | DTDP-4-dehydro-6-deoxy-L-mannose + H+ + NADPH -> DTDP-L-rhamnose + NADP+ | cytosol | 1.1.1.133 | WP_014501193.1 | -
Rhamnosyl transferase | DTDP-L-rhamnose + Undecaprenyl diphosphate galactose -> DTDP + H+ + Undecaprenyl diphosphate galactose-rhamnose | cytosol | - | - | -
Mannosyl transferase | GDP-D-mannose + Undecaprenyl diphosphate galactose-rhamnose -> GDP + H+ + Undecaprenyl diphosphate galactose-rhamnose-mannose | cytosol | - | - | -
UTP-glucose-1-phosphate uridylyltransferase (irreversible) | D-Glucose 1-phosphate + H+ + UTP -> Diphosphate + UDPglucose | cytosol | 2.7.7.9 | WP_014501030.1 | -
UDPglucose 6-dehydrogenase | H2O + 2 NAD+ + UDPglucose -> 3 H+ + 2 NADH + UDP-D-glucuronate | cytosol | 1.1.1.22 | WP_014500538.1 | -
Glutamine-fructose-6-phosphate transaminase | D-Fructose 6-phosphate + L-Glutamine -> D-Glucosamine 6-phosphate + L-Glutamate | cytosol | 2.6.1.16 | WP_014500697.1 | -
Phosphoglucosamine mutase | D-Glucosamine 1-phosphate <-> D-Glucosamine 6-phosphate | cytosol | 5.4.2.10 | WP_011240851.1 | -
Glutamate racemase | D-Glutamate <-> L-Glutamate | cytosol | 5.1.1.3 | WP_014500343.1 | -
Myo-inositol 1-phosphatase | H2O + 1D-myo-Inositol 1-phosphate -> Myo-Inositol + Phosphate | cytosol | 3.1.3.25 | WP_011240258.1 or WP_011241192.1 or WP_014501161.1 | -
Undecaprenyl-diphosphatase | H2O + Undecaprenyl diphosphate -> H+ + Phosphate + Undecaprenyl phosphate | cytosol | - | WP_011240945.1 | -
Undecaprenol-phosphate galactosephosphotransferase | 2 H+ + Undecaprenyl phosphate + UDPgalactose -> UMP + Undecaprenyl diphosphate galactose | cytosol | - | - | -
Undecaprenyl-diphosphatase (periplasm) | H2O + Undecaprenyl diphosphate -> H+ + Phosphate + Undecaprenyl phosphate | periplasm | - | WP_011240945.1 | -
UDPgalactopyranose mutase | UDPgalactose -> UDP-D-galacto-1,4-furanose | cytosol | 5.4.99.9 | WP_014500577.1 | -
GDP-mannose phyrophosphatase | GDP-D-mannose + H2O -> GMP + 2 H+ + D-Mannose 1-phosphate | cytosol | 3.6.1.21 | - | -
Mannose-1-phosphate guanylyltransferase (GDP) | GDP + H+ + D-Mannose 1-phosphate -> GDP-D-mannose + Phosphate | cytosol | 2.7.7.22 | WP_014500329.1 or WP_014500391.1 | -

Genes: WP_011240973.1, WP_014466418.1, WP_014500333.1, WP_014500752.1, WP_041573369.1, WP_011241083.1, WP_014500967.1, WP_012817501.1, WP_011240704.1, WP_011241440.1, WP_014500846.1, WP_014500391.1, WP_014500838.1, WP_014501195.1, WP_014501030.1, WP_014500697.1, WP_014500343.1, WP_014500329.1, WP_011240258.1, WP_011241192.1, WP_014501161.1, WP_014500532.1, WP_011240851.1, WP_014501194.1, WP_014501193.1, WP_014501196.1, WP_014500534.1, WP_011241471.1, WP_014500529.1, WP_014500531.1, WP_012817126.1, WP_014500528.1, WP_011240945.1, WP_014500577.1, WP_014500538.1, WP_014500533.1

Subsystem: Cell Envelope Biosynthesis